Organism: Allium sativum
Source: MapMan bin assignment (PLAZA 5.0)

Genes assigned to this bin (2):
- Asa6G00496
- Asa6G01319

MapMan bin: Chromatin organisation > post-translational histone modification > histone lysine methylation > JmjC group histone demethylase activities > histone demethylase (PKDM8)
Identifier: 12.3.3.8.5
Parent bin: Chromatin organisation > post-translational histone modification > histone lysine methylation > JmjC group histone demethylase activities
